Organism: Paenimyroides aestuarii SCSIO 72103, genome GCF_024628805.1 (Bacteroidota); 6 of 13 orthologous groups of one pathway present.

- PanB, Ketopantoate hydroxymethyltransferase (COG0413; EC 2.1.2.11): NPX36_RS00875 (WP_257499558.1, 272 aa)
- PanD, Aspartate 1-decarboxylase (COG0853; EC 4.1.1.11): NPX36_RS05960 (WP_257500500.1, 116 aa)
- PanC, Pantothenate synthetase (pantoate--beta-alanine ligase, AMP-forming) (COG0414; EC 6.3.2.1): NPX36_RS05955 (WP_257500499.1, 282 aa)
- CoaBC, Phosphopantothenoylcysteine synthetase (COG0452; EC 4.1.1.36;EC 6.3.2.5): NPX36_RS13815 (WP_257499313.1, 402 aa)
- CoaD, Phosphopantetheine adenylyltransferase (COG0669; EC 2.7.7.3): NPX36_RS12930 (WP_257499140.1, 150 aa)
- CoaE, Dephospho-CoA kinase (COG0237; EC 2.7.1.24): NPX36_RS11315 (WP_257498816.1, 195 aa)
Not found in this genome: PanE (COG1893), GadA (COG0076), aPPS (COG1701), CoaA (COG1072), PanK (COG5146), PoK (COG1829), CAB4 (COG1019)

Pathway or system: Pantothenate/CoA biosynthesis.
